# Streptomycin biosynthesis - Gordonia rubripertincta
KEGG pathway gru00521
Organism: Gordonia rubripertincta (Prokaryotes > Bacteria > Actinomycetota > Gordonia)
The steps and any description are KEGG's general ones. This genome's genes are matched to them by orthology.
Class: Metabolism > Biosynthesis of other secondary metabolites

Streptomycin is an aminocyclitol-aminoglycoside antibiotic produced by Streptomyces griseus. Streptomycin consists of aminocyclitol (streptidine), 6-deoxyhexose (streptose), and N-methyl-L-glucosamine moieties, which are formed by independent biosynthetic pathways. All of the moieties are derived from D-glucose. The streptidine moiety is synthesized via myo-inositol, which is then oxidized at C-1 and transaminated to give scyllo-inosamine. After phosphorylation, the compound is transamidinated by arginine. The same procedure is repeated at the C-3 position. The streptose moiety is made from D-glucose via a dTDP-glucose pathway. The exact biosynthetic route for the N-methyl-L-glucosamine moiety is unknown, though the biosynthetic gene cluster have been proposed.

dTDP-L-Rha biosynthesis, Glc-1P => dTDP-L-Rha (module M00793, complete in this genome)
(1) D-Glucose 1-phosphate => dTDP-glucose. dTTP + D-Glucose 1-phosphate <=> Diphosphate + dTDP-glucose (R02328, EC 2.7.7.24). Catalysed by glucose-1-phosphate thymidylyltransferase: rmlA (GCWB2_02805).
(2) dTDP-glucose => dTDP-4-oxo-6-deoxy-D-glucose. dTDP-glucose <=> dTDP-4-oxo-6-deoxy-D-glucose + H2O (R06513, EC 4.2.1.46). Catalysed by dTDP-glucose 4,6-dehydratase: rmlB (GCWB2_02800).
(3) dTDP-4-oxo-6-deoxy-D-glucose <=> dTDP-4-dehydro-beta-L-rhamnose (R06514, EC 5.1.3.13). Catalysed by dTDP-4-dehydrorhamnose 3,5-epimerase: rmlC (GCWB2_02810).
(4) dTDP-4-dehydro-beta-L-rhamnose => dTDP-L-rhamnose. dTDP-L-rhamnose + NADP+ <=> dTDP-4-dehydro-beta-L-rhamnose + NADPH + H+ (R02777, EC 1.1.1.133). Catalysed by dTDP-4-dehydrorhamnose reductase: rmlD (GCWB2_09090).

Further reactions
- D-Glucose 1-phosphate <=> D-Glucose 6-phosphate (R08639, EC 5.4.2.2). Catalysed by phosphoglucomutase: pgm (GCWB2_17870).
- D-Glucose 6-phosphate <=> 1D-myo-Inositol 3-phosphate (R07324, EC 5.5.1.4). Catalysed by myo-inositol-1-phosphate synthase: ino1 (GCWB2_23185).
- 1D-myo-Inositol 3-phosphate => myo-Inositol. 1D-myo-Inositol 3-phosphate + H2O <=> myo-Inositol + Orthophosphate (R01187, EC 3.1.3.25). Catalysed by myo-inositol-1(or 4)-monophosphatase: impA (GCWB2_09815), suhB (GCWB2_14105).
- D-Glucose => D-Glucose 6-phosphate. ATP + D-Glucose <=> ADP + D-Glucose 6-phosphate (R00299, EC 2.7.1.2). Catalysed by glucokinase: glkA (GCWB2_15760).

Modules complete in this genome
- dTDP-L-Rha biosynthesis, Glc-1P => dTDP-L-Rha (M00793)
